One subsystem of AGORA2 Eubacterium brachy ATCC 33089, a genome-scale metabolic model of Eubacterium brachy ATCC 33089, version 2.01: 5 reactions and 3 genes.

1. Lysine biosynthesis AAA pathway 2/AcetylCoA to Lysine
   N2-Acetyl-L-aminoadipyl-delta-phosphate + Nicotinamide adenine dinucleotide phosphate - reduced → N2-Acetyl-L-aminoadipate semialdehyde + Nicotinamide adenine dinucleotide phosphate + hydrogenphosphate  (cytosol)
   Genes: g.209880.CDS.774
   MetaNetX MNXR22677

2. diaminopimelate decarboxylase, EC 4.1.1.20
   meso-2,6-Diaminoheptanedioate + proton → Carbon dioxide + L-lysine  (cytosol)
   Genes: g.209880.CDS.696
   MetaNetX MNXR1430

3. lysine decarboxylase, EC 4.1.1.18
   proton + L-lysine → 1,5-Diaminopentane + Carbon dioxide  (cytosol)
   Genes: g.209880.CDS.382
   MetaNetX MNXR3346

4. Dihydrodipicolinate reductase (NADPH), reversible, EC 1.3.1.26
   2,3-Dihydrodipicolinate + proton + Nicotinamide adenine dinucleotide phosphate - reduced ⇌ Nicotinamide adenine dinucleotide phosphate + 2,3,4,5-Tetrahydrodipicolinate  (cytosol)

5. L-2-Amino-6-oxopimelate conversion to 2,3,4,5-Tetrahydrodipicolinate (spontaneous)
   L-2-Amino-6-oxopimelate → Water + proton + 2,3,4,5-Tetrahydrodipicolinate  (cytosol)
   MetaNetX MNXR15641

Subsystem: Lysine metabolism